Organism: Sinobaca qinghaiensis. Proteins placed by automatic annotation (unreviewed entries).

Sub-pathway: L-glutamate from L-proline
Step 1 of 2: proline dehydrogenase (EC 1.5.5.2). Genes: ATL39_2285 (A0A419V3Q2)
  L-proline + a quinone = (S)-1-pyrroline-5-carboxylate + a quinol + H(+) [RHEA:23784]

Pathway: L-proline degradation into L-glutamate (amino-acid degradation) in Sinobaca qinghaiensis.
